GDP-L-fucose biosynthesis via de novo pathway in Pontivivens marinum

Class: Nucleotide-sugar biosynthesis. Proteins placed by automatic annotation (unreviewed entries).

Sub-pathway: GDP-L-fucose from GDP-alpha-D-mannose
Step 2 of 2: GDP-L-fucose synthase (EC 1.1.1.271). Genes: fcl (SAMN06273572_11133, A0A2C9CVX4)
  GDP-beta-L-fucose + NADP(+) = GDP-4-dehydro-alpha-D-rhamnose + NADPH + H(+) [RHEA:18885]
